Tetrahydrofolate biosynthesis in Sphingobacterium phlebotomi

Class: Cofactor biosynthesis. Proteins placed by automatic annotation (unreviewed entries).

Sub-pathway: 2-amino-4-hydroxy-6-hydroxymethyl-7,8-dihydropteridine diphosphate from 7,8-dihydroneopterin triphosphate
Step 3 of 4: dihydroneopterin aldolase (EC 4.1.2.25). Genes: folB (FXV77_20505, A0A5D4GTQ1)
  7,8-dihydroneopterin = 6-hydroxymethyl-7,8-dihydropterin + glycolaldehyde [RHEA:10540]

Sub-pathway: 7,8-dihydrofolate from 2-amino-4-hydroxy-6-hydroxymethyl-7,8-dihydropteridine diphosphate and 4-aminobenzoate
Step 1 of 2: dihydropteroate synthase (EC 2.5.1.15). Genes: folP (FXV77_02390, A0A5D4HH23)
  (7,8-dihydropterin-6-yl)methyl diphosphate + 4-aminobenzoate = 7,8-dihydropteroate + diphosphate [RHEA:19949]

Sub-pathway: 5,6,7,8-tetrahydrofolate from 7,8-dihydrofolate
Step 1 of 1: dihydrofolate reductase (EC 1.5.1.3). Genes: FXV77_03995 (A0A5D4HCQ0)
  (6S)-5,6,7,8-tetrahydrofolate + NADP(+) = 7,8-dihydrofolate + NADPH + H(+) [RHEA:15009]

Not placed at a step:
Other members. Genes: folK (FXV77_16310, A0A5D4H0M9)
